A KEGG organism pathway
Organism: Macrococcus psychrotolerans (Prokaryotes > Bacteria > Bacilli > Macrococcus)
Derived from the reference map by orthology, which does not show that the pathway is active here.
Only part of this genome's gene assignments is listed here.

Reaction sequence 1:
1. Pyruvate + Thiamin diphosphate => 2-(alpha-Hydroxyethyl)thiamine diphosphate. Pyruvate + Thiamin diphosphate <=> 2-(alpha-Hydroxyethyl)thiamine diphosphate + CO2 (R00014, EC 1.2.4.1). Catalysed by pyruvate dehydrogenase E1 component subunit alpha: pdhA (QA539_03920); pyruvate dehydrogenase E1 component subunit beta: QA539_03925.
2. 2-(alpha-Hydroxyethyl)thiamine diphosphate + Enzyme N6-(lipoyl)lysine <=> [Dihydrolipoyllysine-residue acetyltransferase] S-acetyldihydrolipoyllysine + Thiamin diphosphate (R03270, EC 1.2.4.1). Catalysed by pyruvate dehydrogenase E1 component subunit alpha: pdhA; pyruvate dehydrogenase E1 component subunit beta: QA539_03925.
3. [Dihydrolipoyllysine-residue acetyltransferase] S-acetyldihydrolipoyllysine => Acetyl-CoA + Enzyme N6-(dihydrolipoyl)lysine. Acetyl-CoA + Enzyme N6-(dihydrolipoyl)lysine <=> CoA + [Dihydrolipoyllysine-residue acetyltransferase] S-acetyldihydrolipoyllysine (R02569, EC 2.3.1.12). Catalysed by pyruvate dehydrogenase E2 component (dihydrolipoyllysine-residue acetyltransferase): QA539_01605, QA539_03930.
- Alternative to steps 1-3: Pyruvate => Acetyl-CoA. Pyruvate + CoA + NAD+ <=> Acetyl-CoA + CO2 + NADH + H+ (R00209, EC 1.2.1.104). Catalysed by pyruvate dehydrogenase E1 component subunit alpha: pdhA; pyruvate dehydrogenase E1 component subunit beta: QA539_03925; dihydrolipoyl dehydrogenase: lpdA (QA539_01590), lpdA (QA539_03935); pyruvate dehydrogenase E2 component (dihydrolipoyllysine-residue acetyltransferase): QA539_01605, QA539_03930.
4. Enzyme N6-(dihydrolipoyl)lysine <=> Enzyme N6-(lipoyl)lysine. Enzyme N6-(dihydrolipoyl)lysine + NAD+ <=> Enzyme N6-(lipoyl)lysine + NADH + H+ (R07618, EC 1.8.1.4). Catalysed by dihydrolipoyl dehydrogenase: lpdA.

Reaction sequence 2:
1. Octanoyl-[acp] => [Glycine cleavage system H]-N6-octanoyl-L-lysine. Octanoyl-[acp] + Glycine cleavage system H <=> [Glycine cleavage system H]-N6-octanoyl-L-lysine + Acyl-carrier protein (R12428, EC 2.3.1.181). Catalysed by lipoyl(octanoyl) transferase: QA539_06115.
2. [Glycine cleavage system H]-N6-octanoyl-L-lysine => Dihydrolipoylprotein. [Glycine cleavage system H]-N6-octanoyl-L-lysine + [Fe-S] cluster scaffold protein carrying a [4Fe-4S]2+ cluster + 2 S-Adenosyl-L-methionine + 2 Reduced [2Fe-2S] ferredoxin + 8 H+ <=> Dihydrolipoylprotein + [Fe-S] cluster scaffold protein + 2 Hydrogen sulfide + 4 Fe2+ + 2 L-Methionine + 2 5'-Deoxyadenosine + 2 Oxidized [2Fe-2S] ferredoxin (R12424, EC 2.8.1.8). Catalysed by lipoyl synthase: lipA (QA539_03065).
3. Dihydrolipoylprotein => Enzyme N6-(dihydrolipoyl)lysine. Dihydrolipoylprotein + Lipoyl-carrier protein E2 <=> Glycine cleavage system H + Enzyme N6-(dihydrolipoyl)lysine (R12432, EC 2.3.1.204). Catalysed by lipoyl-[GcvH]:protein N-lipoyltransferase: QA539_09860.

Reaction sequence 3:
1. Glycine + Lipoylprotein <=> [Protein]-S8-aminomethyldihydrolipoyllysine + CO2 (R03425, EC 1.4.4.2). Catalysed by glycine cleavage system P protein (glycine dehydrogenase) subunit 1: gcvPA (QA539_06130).
2. [Protein]-S8-aminomethyldihydrolipoyllysine + Tetrahydrofolate <=> Dihydrolipoylprotein + 5,10-Methylenetetrahydrofolate + Ammonia (R04125, EC 2.1.2.10). Catalysed by glycine cleavage system T protein (aminomethyltransferase): gcvT (QA539_06135).
3. Dihydrolipoylprotein <=> Lipoylprotein. Dihydrolipoylprotein + NAD+ <=> Lipoylprotein + NADH + H+ (R03815, EC 1.8.1.4). Catalysed by dihydrolipoyl dehydrogenase: lpdA.
4. From the substrate of step 2: Glycine + Tetrahydrofolate => Ammonia + 5,10-Methylenetetrahydrofolate. Glycine + Tetrahydrofolate + NAD+ <=> 5,10-Methylenetetrahydrofolate + Ammonia + CO2 + NADH + H+ (R01221, EC 1.4.1.27). Catalysed by glycine cleavage system P protein (glycine dehydrogenase) subunit 1: gcvPA; dihydrolipoyl dehydrogenase: lpdA; glycine cleavage system T protein (aminomethyltransferase): gcvT; glycine cleavage system H protein: gcvH (QA539_02980).

Further reactions:
- [Lipoyl-carrier protein E2]-N6-octanoyl-L-lysine => Enzyme N6-(dihydrolipoyl)lysine. [Lipoyl-carrier protein E2]-N6-octanoyl-L-lysine + [Fe-S] cluster scaffold protein carrying a [4Fe-4S]2+ cluster + 2 S-Adenosyl-L-methionine + 2 Reduced [2Fe-2S] ferredoxin + 8 H+ <=> Enzyme N6-(dihydrolipoyl)lysine + [Fe-S] cluster scaffold protein + 2 Hydrogen sulfide + 4 Fe2+ + 2 L-Methionine + 2 5'-Deoxyadenosine + 2 Oxidized [2Fe-2S] ferredoxin (R12423, EC 2.8.1.8). Catalysed by lipoyl synthase: lipA.
- 2-Oxoglutarate + Thiamin diphosphate => 3-Carboxy-1-hydroxypropyl-ThPP. 2-Oxoglutarate + Thiamin diphosphate <=> 3-Carboxy-1-hydroxypropyl-ThPP + CO2 (R00621, EC 1.2.4.2). Catalysed by 2-oxoglutarate dehydrogenase E1 component: QA539_05495.
- 3-Carboxy-1-hydroxypropyl-ThPP + Enzyme N6-(lipoyl)lysine <=> [Dihydrolipoyllysine-residue succinyltransferase] S-succinyldihydrolipoyllysine + Thiamin diphosphate (R03316, EC 1.2.4.2). Catalysed by 2-oxoglutarate dehydrogenase E1 component: QA539_05495.
- [Dihydrolipoyllysine-residue succinyltransferase] S-glutaryldihydrolipoyllysine => Enzyme N6-(dihydrolipoyl)lysine + Glutaryl-CoA. Glutaryl-CoA + Enzyme N6-(dihydrolipoyl)lysine <=> CoA + [Dihydrolipoyllysine-residue succinyltransferase] S-glutaryldihydrolipoyllysine (R02571, EC 2.3.1.61). Catalysed by 2-oxoglutarate dehydrogenase E2 component (dihydrolipoamide succinyltransferase): odhB (QA539_05490).
- [Dihydrolipoyllysine-residue succinyltransferase] S-succinyldihydrolipoyllysine => Succinyl-CoA + Enzyme N6-(dihydrolipoyl)lysine. Succinyl-CoA + Enzyme N6-(dihydrolipoyl)lysine <=> CoA + [Dihydrolipoyllysine-residue succinyltransferase] S-succinyldihydrolipoyllysine (R02570, EC 2.3.1.61). Catalysed by 2-oxoglutarate dehydrogenase E2 component (dihydrolipoamide succinyltransferase): odhB.
- (R)-Lipoate => Lipoyl-AMP. ATP + (R)-Lipoate <=> Diphosphate + Lipoyl-AMP (R07770, EC 6.3.1.20). Catalysed by lipoate---protein ligase: QA539_08095.
- Octanoic acid => [Lipoyl-carrier protein E2]-N6-octanoyl-L-lysine. ATP + Octanoic acid + Lipoyl-carrier protein E2 <=> [Lipoyl-carrier protein E2]-N6-octanoyl-L-lysine + AMP + Diphosphate (R12429, EC 6.3.1.20). Catalysed by lipoate---protein ligase: QA539_08095.
- (R)-Lipoate => Lipoylprotein. ATP + (R)-Lipoate + Glycine cleavage system H <=> Lipoylprotein + AMP + Diphosphate (R12433, EC 6.3.1.20). Catalysed by lipoate---protein ligase: QA539_08095.
- Dihydrolipoate => Dihydrolipoyl-AMP. ATP + Dihydrolipoate <=> Dihydrolipoyl-AMP + Diphosphate (R12434). Catalysed by lipoate---protein ligase: QA539_08095.
- (R)-Lipoate => Enzyme N6-(lipoyl)lysine. ATP + (R)-Lipoate + Lipoyl-carrier protein E2 <=> Enzyme N6-(lipoyl)lysine + AMP + Diphosphate (R12449, EC 6.3.1.20). Catalysed by lipoate---protein ligase: QA539_08095.

This pathway is Lipoic acid metabolism - Macrococcus psychrotolerans.
KEGG pathway mpsh00785
Class: Metabolism > Metabolism of cofactors and vitamins

Modules complete in this genome:
- Pyruvate oxidation, pyruvate => acetyl-CoA (M00307)
- Lipoic acid biosynthesis, animals and bacteria, octanoyl-ACP => dihydrolipoyl-H => dihydrolipoyl-E2 (M00883)
